Pathway: Melanoma - Lagenorhynchus albirostris (white-beaked dolphin)
KEGG pathway lalb05218
Organism: Lagenorhynchus albirostris (white-beaked dolphin) (Eukaryotes > Animals > Mammals > Artiodactyla)
Projected from a reference pathway through KEGG orthologs, so not all of it need apply to this organism.
Class: Human Diseases > Cancer: specific types

Melanoma is a form of skin cancer that has a poor prognosis and which is on the rise in Western populations. Melanoma arises from the malignant transformation of pigment-producing cells, melanocytes. The only known environmental risk factor is exposure to ultraviolet (UV) light and in people with fair skin the risk is greatly increased. Melanoma pathogenesis is also driven by genetic factors. Oncogenic NRAS mutations activate both effector pathways Raf-MEK-ERK and PI3K-Akt. The Raf-MEK-ERK pathway may also be activated via mutations in the BRAF gene. The PI3K-Akt pathway may be activated through loss or mutation of the inhibitory tumor suppressor gene PTEN. These mutations arise early during melanoma pathogenesis and are preserved throughout tumor progression. Melanoma development has been shown to be strongly associated with inactivation of the p16INK4a/cyclin dependent kinases 4 and 6/retinoblastoma protein (p16INK4a/CDK4,6/pRb) and p14ARF/human double minute 2/p53 (p14ARF/HMD2/p53) tumor suppressor pathways. MITF and TP53 are implicated in further melanoma progression.

Interactions and regulation (reference wiring, genes placed by orthology):
Key: -> activation, -| inhibition, => induced expression, =| repressed expression, --- binding, -+- dissociation, ..> indirect effect, -/- lost interaction, ... state change.
BRAF -> MAP2K1/MAP2K2 (phosphorylation)
MAP2K1/MAP2K2 -> MAPK3/MAPK1 (phosphorylation)
MAPK3/MAPK1 => CCND1; CDK4
EGF group (EGF, FGF1, FGF2, FGF8, FGF9, FGF20, FGF16, FGF10, FGF22, FGF18, FGF5, FGF7, FGF17, FGF3, FGF4, FGF6, FGF19, FGF21, FGF23, PDGFA, PDGFB, PDGFC, PDGFD, IGF1, HGF) -> EGFR group (EGFR, FGFR1, PDGFRA, IGF1R, PDGFRB, MET)
EGFR group -> HRAS group (HRAS, KRAS, NRAS, 132518481 [HRAS])
HRAS group -> BRAF/RAF1/ARAF; PIK3CD group (PIK3CD, PIK3CB, PIK3CA, PIK3R3, PIK3R1, PIK3R2)
PIK3CD group -> AKT3/AKT2/AKT1 via Phosphatidylinositol-3,4,5-trisphosphate
AKT3/AKT2/AKT1 -| BAD
BRAF/RAF1/ARAF -> MAP2K1/MAP2K2 (phosphorylation)
PTEN -/- Phosphatidylinositol-3,4,5-trisphosphate
CDKN2A -/- MDM2
MDM2 -| TP53
TP53 => CDKN1A
CDKN1A -| the complex of CDK4/CDK6 + CCND1
the complex of CDK4/CDK6 + CCND1 phosphorylates RB1
NRAS -> BRAF/RAF1/ARAF; PIK3CD group
CDKN2A -/- the complex of CDK4/CDK6 + CCND1
TP53 -/- CDKN1A; GADD45A/GADD45B/GADD45G; BAX; BAK1; DDB2; POLK
E2F1/E2F2/E2F3 -+- RB1

Genes:
PIK3CD (132515254): phosphatidylinositol-4,5-bisphosphate 3-kinase catalytic subunit alpha/beta/delta [K00922; EC 2.7.1.153]
PIK3CB (132520904): phosphatidylinositol-4,5-bisphosphate 3-kinase catalytic subunit alpha/beta/delta [K00922; EC 2.7.1.153]
PIK3CA (132521007): phosphatidylinositol-4,5-bisphosphate 3-kinase catalytic subunit alpha/beta/delta [K00922; EC 2.7.1.153]
PTEN (132506928): (RefSeq) phosphatidylinositol 3,4,5-trisphosphate 3-phosphatase and dual-specificity protein phosphatase PTEN [K01110; EC 3.1.3.16, 3.1.3.48, 3.1.3.67]
CDK4 (132529369): cyclin-dependent kinase 4 [K02089; EC 2.7.11.22]
CDK6 (132524719): cyclin-dependent kinase 6 [K02091; EC 2.7.11.22]
BAD (132525683): Bcl-2-antagonist of cell death [K02158]
BAX (132509974): apoptosis regulator BAX [K02159]
PIK3R3 (132514819): phosphoinositide-3-kinase regulatory subunit alpha/beta/delta [K02649]
PIK3R1 (132516864): phosphoinositide-3-kinase regulatory subunit alpha/beta/delta [K02649]
PIK3R2 (132517475): phosphoinositide-3-kinase regulatory subunit alpha/beta/delta [K02649]
132518481: GTPase HRas [K02833]
HRAS (132525489): GTPase HRas [K02833]
POLK (132516897): DNA polymerase kappa [K03511; EC 2.7.7.7]
EGF (132519463): epidermal growth factor [K04357]
FGF8 (132507133): fibroblast growth factor [K04358]
FGF9 (132508875): fibroblast growth factor [K04358]
FGF20 (132512705): fibroblast growth factor [K04358]
FGF16 (132513636): fibroblast growth factor [K04358]
FGF10 (132518041): fibroblast growth factor [K04358]
FGF22 (132518499): fibroblast growth factor [K04358]
FGF18 (132518588): fibroblast growth factor [K04358]
FGF5 (132519267): fibroblast growth factor [K04358]
FGF7 (132520875): fibroblast growth factor [K04358]
FGF17 (132523011): fibroblast growth factor [K04358]
FGF3 (132526587): fibroblast growth factor [K04358]
FGF4 (132526588): fibroblast growth factor [K04358]
FGF6 (132530069): fibroblast growth factor [K04358]
PDGFA (132505226): platelet-derived growth factor subunit A [K04359]
EGFR (132524903): epidermal growth factor receptor [K04361; EC 2.7.10.1]
FGFR1 (132512743): fibroblast growth factor receptor 1 [K04362; EC 2.7.10.1]
PDGFRA (132519840): platelet-derived growth factor receptor alpha [K04363; EC 2.7.10.1]
BRAF (132524511): B-Raf proto-oncogene serine/threonine-protein kinase [K04365; EC 2.7.11.1]
RAF1 (132526780): RAF proto-oncogene serine/threonine-protein kinase [K04366; EC 2.7.11.1]
MAP2K1 (132522244): mitogen-activated protein kinase kinase 1 [K04368; EC 2.7.12.2]
MAP2K2 (132517752): mitogen-activated protein kinase kinase 2 [K04369; EC 2.7.12.2]
MAPK3 (132504703): mitogen-activated protein kinase 1/3 [K04371; EC 2.7.11.24]
MAPK1 (132532361): mitogen-activated protein kinase 1/3 [K04371; EC 2.7.11.24]
GADD45A (132514703): growth arrest and DNA-damage-inducible protein [K04402]
GADD45B (132517820): growth arrest and DNA-damage-inducible protein [K04402]
GADD45G (132523823): growth arrest and DNA-damage-inducible protein [K04402]
TP53 (132510669): tumor protein p53 [K04451]
AKT3 (132508501): RAC serine/threonine-protein kinase [K04456; EC 2.7.11.1]
AKT2 (132510312): RAC serine/threonine-protein kinase [K04456; EC 2.7.11.1]
AKT1 (132520052): RAC serine/threonine-protein kinase [K04456; EC 2.7.11.1]
CCND1 (132525539): G1/S-specific cyclin-D1 [K04503]
IGF1R (132523918): insulin-like growth factor 1 receptor [K05087; EC 2.7.10.1]
PDGFRB (132517209): platelet-derived growth factor receptor beta [K05089; EC 2.7.10.1]
MET (132524620): proto-oncogene tyrosine-protein kinase Met [K05099; EC 2.7.10.1]
PDGFC (132519604): platelet derived growth factor C/D [K05450]
PDGFD (132525374): platelet derived growth factor C/D [K05450]
IGF1 (132528728): insulin-like growth factor 1 [K05459]
HGF (132524306): hepatocyte growth factor [K05460]
CDH1 (132509512): cadherin 1, type 1, E-cadherin [K05689]
RB1 (132508903): (RefSeq) retinoblastoma-associated protein isoform X1 [K06618]
E2F3 (132528223): transcription factor E2F3 [K06620]
CDKN2A (132522934): cyclin-dependent kinase inhibitor 2A [K06621]
CDKN1A (132527291): cyclin-dependent kinase inhibitor 1A [K06625]
MDM2 (132529133): E3 ubiquitin-protein ligase Mdm2 [K06643; EC 2.3.2.27]
KRAS (132529771): GTPase KRas [K07827]
NRAS (132514489): GTPase NRas [K07828]
ARAF (132514107): A-Raf proto-oncogene serine/threonine-protein kinase [K08845; EC 2.7.11.1]
E2F2 (132515127): transcription factor E2F2 [K09389]
MITF (132526849): microphthalmia-associated transcription factor [K09455]
DDB2 (132525814): DNA damage-binding protein 2 [K10140]
BAK1 (132527247): Bcl-2 homologous antagonist/killer [K14021]
PDGFB (132528641): platelet-derived growth factor subunit B [K17386]
E2F1 (132505876): transcription factor E2F1 [K17454]
FGF1 (132517173): fibroblast growth factor 1 [K18496]
FGF2 (132520018): fibroblast growth factor 2 [K18497]
FGF23 (132530026): fibroblast growth factor 23 [K22428]
FGF21 (132510315): fibroblast growth factor 21 [K22429]
FGF19 (132526027): fibroblast growth factor 19 [K22603]
